Tetrahydrofolate interconversion in Geococcyx californianus

Class: One-carbon metabolism. Proteins placed by automatic annotation (unreviewed entries).

Member: glycine hydroxymethyltransferase (EC 2.1.2.1). Genes: Shmt1 (GEOCAL_R00644, A0A7K4IYT0)
  (6R)-5,10-methylene-5,6,7,8-tetrahydrofolate + glycine + H2O = (6S)-5,6,7,8-tetrahydrofolate + L-serine [RHEA:15481]
Member: methylenetetrahydrofolate reductase (NADPH) (EC 1.5.1.53); methylenetetrahydrofolate reductase [NAD(P)H] (EC 1.5.1.20). Genes: Mthfr (GEOCAL_R06750, A0A7K4JH90)
  (6S)-5-methyl-5,6,7,8-tetrahydrofolate + NADP(+) = (6R)-5,10-methylene-5,6,7,8-tetrahydrofolate + NADPH + H(+) [RHEA:19817]
Member: methenyltetrahydrofolate cyclohydrolase (EC 3.5.4.9); formate--tetrahydrofolate ligase (EC 6.3.4.3). Genes: Mthfd1 (GEOCAL_R10059, A0A7K4IV65)
  (6R)-5,10-methenyltetrahydrofolate + H2O = (6R)-10-formyltetrahydrofolate + H(+) [RHEA:23700]
  (6S)-5,6,7,8-tetrahydrofolate + formate + ATP = (6R)-10-formyltetrahydrofolate + ADP + phosphate [RHEA:20221]
Other members. Genes: Shmt2 (GEOCAL_R02061, A0A7K4JR33)
